EMBL GEMs Lactobacillus kimchicus JCM 15530: Tyrosine, Tryptophan, and Phenylalanine Metabolism
Organism: Lactobacillus kimchicus JCM 15530
19 reactions and 21 genes.
The model file names no subsystems; reactions are grouped by the subsystem or pathway that their identifiers have in BiGG, VMH, KEGG or MetaCyc, so a group may be only a fragment of its pathway.

1. 3-deoxy-D-arabino-heptulosonate 7-phosphate synthetase, EC 2.5.1.54
   D-Erythrose 4-phosphate + H2O + Phosphoenolpyruvate -> 2-Dehydro-3-deoxy-D-arabino-heptonate 7-phosphate + Phosphate  (cytosol)
   Genes: WP_055679923.1

2. 3-dehydroquinate synthase, EC 4.2.3.4
   2-Dehydro-3-deoxy-D-arabino-heptonate 7-phosphate -> 3-Dehydroquinate + Phosphate  (cytosol)
   Genes: WP_055679908.1 or WP_056942674.1

3. 3-dehydroquinate dehydratase, irreversible, EC 4.2.1.10
   3-Dehydroquinate -> 3-Dehydroshikimate + H2O  (cytosol)
   Genes: WP_082593644.1

4. Shikimate dehydrogenase, EC 1.1.1.282
   3-Dehydroshikimate + H+ + Nicotinamide adenine dinucleotide phosphate - reduced <-> Nicotinamide adenine dinucleotide phosphate + Shikimate  (cytosol)
   Genes: WP_055679922.1

5. Shikimate kinase, EC 2.7.1.71
   ATP + Shikimate -> ADP + H+ + Shikimate 5-phosphate  (cytosol)
   Genes: WP_055679908.1

6. 3-phosphoshikimate 1-carboxyvinyltransferase, EC 2.5.1.19
   Phosphoenolpyruvate + Shikimate 5-phosphate <-> 5-O-(1-Carboxyvinyl)-3-phosphoshikimate + Phosphate  (cytosol)
   Genes: WP_056943181.1

7. Chorismate synthase, EC 4.2.3.5
   5-O-(1-Carboxyvinyl)-3-phosphoshikimate -> Chorismate + Phosphate  (cytosol)
   Genes: WP_056943182.1

8. Anthranilate synthase, EC 4.1.3.27
   Chorismate + L-Glutamine -> Anthranilate + L-Glutamate + H+ + Pyruvate  (cytosol)
   Genes: WP_054659825.1 or WP_055679970.1 or WP_056943234.1 or (WP_055679970.1 and WP_056943234.1)

9. Anthranilate phosphoribosyltransferase, EC 2.4.2.18
   Anthranilate + 5-Phospho-alpha-D-ribose 1-diphosphate -> Diphosphate + N-(5-Phospho-D-ribosyl)anthranilate  (cytosol)
   Genes: WP_055679970.1 or WP_056943175.1 or WP_056943234.1

10. Phosphoribosylanthranilate isomerase (irreversible), EC 5.3.1.24
   N-(5-Phospho-D-ribosyl)anthranilate -> 1-(2-Carboxyphenylamino)-1-deoxy-D-ribulose 5-phosphate  (cytosol)

11. Indole-3-glycerol-phosphate synthase, EC 4.1.1.48
   1-(2-Carboxyphenylamino)-1-deoxy-D-ribulose 5-phosphate + H+ -> C'-(3-Indolyl)-glycerol 3-phosphate + CO2 + H2O  (cytosol)
   Genes: WP_056943174.1

12. Tryptophan synthase (indoleglycerol phosphate), EC 4.2.1.20
   C'-(3-Indolyl)-glycerol 3-phosphate -> Glyceraldehyde 3-phosphate + Indole  (cytosol)
   Genes: WP_056943171.1

13. Tryptophanase (L-tryptophan), EC 4.1.99.1
   H2O + L-Tryptophan <-> Indole + Ammonium + Pyruvate  (cytosol)

14. Phenylalanine transaminase, EC 2.6.1.9
   2-Oxoglutarate + L-Phenylalanine <-> L-Glutamate + Phenylpyruvate  (cytosol)
   Genes: WP_056941700.1 or WP_056942103.1 or WP_056942627.1 or WP_056942787.1 or WP_082593534.1

15. Tyrosine transaminase, EC 2.6.1.1, 2.6.1.5, 2.6.1.57
   2-Oxoglutarate + L-Tyrosine <-> 3-(4-Hydroxyphenyl)pyruvate + L-Glutamate  (cytosol)
   Genes: WP_056941700.1 or WP_056942627.1 or WP_056942787.1 or WP_082593534.1

16. Indolepyruvate ferredoxin oxidoreductase (phenylpyvurate)
   Coenzyme A + Phenylpyruvate + Ferredoxin (oxidized form 4:2) <-> CO2 + H+ + Phenylacetyl-CoA + Ferredoxin (reduced form 4:2)  (cytosol)

17. Chorismate mutase, EC 5.4.99.5
   Chorismate -> Prephenate  (cytosol)
   Genes: WP_055679923.1 or WP_056943183.1

18. Prephenate dehydrogenase, EC 1.3.1.12
   Nicotinamide adenine dinucleotide + Prephenate -> 3-(4-Hydroxyphenyl)pyruvate + CO2 + Nicotinamide adenine dinucleotide - reduced  (cytosol)
   Genes: WP_056943180.1 or WP_056943181.1

19. Prephenate dehydratase, EC 4.2.1.91
   H+ + Prephenate -> CO2 + H2O + Phenylpyruvate  (cytosol)
   Genes: WP_056942902.1 or WP_056943183.1

Genes: WP_055679970.1, WP_056943175.1, WP_056943234.1, WP_054659825.1, WP_055679923.1, WP_056943183.1, WP_056943182.1, WP_055679908.1, WP_056942674.1, WP_082593644.1, WP_056943174.1, WP_056941700.1, WP_056942103.1, WP_056942627.1, WP_056942787.1, WP_082593534.1, WP_056943180.1, WP_056943181.1, WP_056942902.1, WP_055679922.1, WP_056943171.1